Cytoskeleton organisation > microtubular network > microtubule Tubulin heterodimer formation > Augmin gamma-Tubulin Ring Complex recruiting complex > component AUG6
Lolium perenne, MapMan bin assignment (PLAZA 5.0)

Identifier: 20.1.2.2.6
Parent bin: Cytoskeleton organisation > microtubular network > microtubule Tubulin heterodimer formation > Augmin gamma-Tubulin Ring Complex recruiting complex

Genes assigned to this bin (1):
- V3.Lp_chr5_0G6162
